Anthocyanin biosynthesis - Arabidopsis thaliana (thale cress)
KEGG pathway ath00942
Organism: Arabidopsis thaliana (thale cress) (Eukaryotes > Plants > Eudicots > Mustard family)
Class: Metabolism > Biosynthesis of other secondary metabolites

Anthocyanidins (aglycones) and anthocyanins (glycosides) are common plant pigments and belong to a structural subclass of flavonoids characterized by a 2-phenylbenzopyrylium unit. They are derived along the flavonoid modification pathways and further separated into three types, pelargonidin, cyanidin, and delphinidin, due to the different number of hydroxyl groups in the phenyl group.

## Reactions
- Pelargonidin 3-O-glucoside => Pelargonin. Pelargonidin 3-O-glucoside + UDP-glucose <=> Pelargonin + UDP (R07874, EC 2.4.1.298). Catalysed by anthocyanidin 3-O-glucoside 5-O-glucosyltransferase: AT4G14090.
- Pelargonidin 3-O-glucoside => Pelargonidin 3-O-beta-D-sambubioside. Pelargonidin 3-O-glucoside + UDP-D-xylose <=> Pelargonidin 3-O-beta-D-sambubioside + UDP (R10290, EC 2.4.2.51). Catalysed by anthocyanidin 3-O-glucoside 2'''-O-xylosyltransferase: UF3GT (AT5G54060).
- Cyanidin 3-O-(6-O-p-coumaroyl)glucoside => Cyanidin 3-O-(6-O-p-coumaroyl)glucoside-5-O-glucoside. Cyanidin 3-O-(6-O-p-coumaroyl)glucoside + UDP-glucose <=> Cyanidin 3-O-(6-O-p-coumaroyl)glucoside-5-O-glucoside + UDP (R06547, EC 2.4.1.298). Catalysed by anthocyanidin 3-O-glucoside 5-O-glucosyltransferase: AT4G14090.
- Cyanidin 3-O-glucoside => Cyanidin 3,5-O-diglucoside. Cyanidin 3-O-glucoside + UDP-glucose <=> Cyanidin 3,5-O-diglucoside + UDP (R06546, EC 2.4.1.298). Catalysed by anthocyanidin 3-O-glucoside 5-O-glucosyltransferase: AT4G14090.
- Cyanidin 3-O-glucoside => Cyanidin 3-O-beta-D-sambubioside. Cyanidin 3-O-glucoside + UDP-D-xylose <=> Cyanidin 3-O-beta-D-sambubioside + UDP (R10291, EC 2.4.2.51). Catalysed by anthocyanidin 3-O-glucoside 2'''-O-xylosyltransferase: UF3GT.
- Delphinidin 3-O-glucoside => Delphinidin 3,5-diglucoside. Delphinidin 3-O-glucoside + UDP-glucose <=> Delphinidin 3,5-diglucoside + UDP (R07911, EC 2.4.1.298). Catalysed by anthocyanidin 3-O-glucoside 5-O-glucosyltransferase: AT4G14090.
- Delphinidin 3-O-glucoside => Delphinidin 3-O-beta-D-sambubioside. Delphinidin 3-O-glucoside + UDP-D-xylose <=> Delphinidin 3-O-beta-D-sambubioside + UDP (R10292, EC 2.4.2.51). Catalysed by anthocyanidin 3-O-glucoside 2'''-O-xylosyltransferase: UF3GT.

## Compounds on the reference map, across all species
Pelargonidin; Cyanidin; Delphinidin; Cyanidin 3-O-glucoside; Cyanidin 3-O-rutinoside; Cyanidin 3,5-O-diglucoside; Gentiodelphin; Pelargonin; Cyanidin 3-O-(6-O-p-coumaroyl)glucoside; Cyanidin 3-O-(6-O-p-coumaroyl)glucoside-5-O-glucoside; Pelargonidin 3-O-glucoside; Delphinidin 3-O-glucoside; Petunidin 3-O-glucoside; Malvidin 3-O-glucoside; Peonidin 3-O-glucoside; Pelargonidin 3-O-(6-caffeoyl-beta-D-glucoside) 5-O-beta-D-glucoside; 4'''-Demalonylsalvianin; Pelargonidin 3-O-(6-O-malonyl-beta-D-glucoside); Cyanidin 3-O-(6-O-malonyl-beta-D-glucoside); Pelargonidin 3-O-rutinoside; Pelargonidin 3-O-rutinoside 5-O-beta-D-glucoside; Cyanidin 3-O-rutinoside 5-O-beta-D-glucoside; Salvianin; Pelargonidin 3-O-3'',6''-O-dimalonylglucoside; Cyanidin 3-O-3'',6''-O-dimalonylglucoside; Delphinidin 3-O-3'',6''-O-dimalonylglucoside; Cyanidin-3-(p-coumaroyl)-rutinoside-5-glucoside; Peonidin-3-(p-coumaroyl)-rutinoside-5-glucoside; Delphinidin-3-(p-coumaroyl)-rutinoside-5-glucoside; Petunidin-3-(p-coumaroyl)-rutinoside-5-glucoside; Malvidin-3-(p-coumaroyl)-rutinoside-5-glucoside; Pelargonidin 3-O-(6-caffeoyl-beta-D-glucoside); Cyanidin 5-O-glucoside; Malonylshisonin; Delphinidin 3-O-(6''-O-malonyl)-beta-D-glucoside; Ternatin A1; Ternatin C5; Delphinidin 3-O-(6''-O-malonyl)-beta-glucoside-3'-O-beta-glucoside; Pelargonidin 3-O-sophoroside; Cyanidin 3-O-sophoroside; Delphinidin 3-O-sophoroside; Delphinidin 3,5-diglucoside; Delphinidin 3-glucoside 5-caffoyl-glucoside; Delphinidin 3,5,3'-triglucoside; Delphinidin 3-O-rutinoside; Pelargonidin 3-O-beta-D-glucoside 5-O-(6-coumaroyl-beta-D-glucoside); Cyanidin 3-O-beta-D-glucoside 5-O-(6-coumaroyl-beta-D-glucoside); Delphinidin 3-O-beta-D-glucoside 5-O-(6-coumaroyl-beta-D-glucoside); Albireodelphin; Delphinidin 3-O-(6-caffeoyl-beta-D-glucoside); Pelargonidin 3-(6-p-coumaroyl)glucoside; Cyanidin 3-(6-p-caffeoyl)glucoside; Delphinidin 3-(6-p-coumaroyl)glucoside; Pelargonidin 3-glucoside 5-caffeoylglucoside; Cyanidin 3-glucoside 5-caffeoylglucoside; Cyanidin-3-O-(6''-O-malonyl-2''-O-glucuronyl)glucoside; Cyanidin 3-O-(2-O-beta-D-glucuronosyl)-beta-D-glucoside; Cyanidin 3,7-di-O-beta-D-glucoside; Pelargonidin 3-O-beta-D-sambubioside; Cyanidin 3-O-beta-D-sambubioside; Delphinidin 3-O-beta-D-sambubioside; Pelargonidin 5-O-beta-D-glucoside 3-O-beta-D-sambubioside; Cyanidin 5-O-beta-D-glucoside 3-O-beta-D-sambubioside; Delphinidin 5-O-beta-D-glucoside 3-O-beta-D-sambubioside; Pelargonidin 3,7-di-O-beta-D-glucoside; Delphinidin 3,7-di-O-beta-D-glucoside

## Related pathways
- Flavonoid biosynthesis

## References
- Unno H et al. Structural and mutational studies of anthocyanin malonyltransferases establish the features of BAHD enzyme catalysis. J Biol Chem 282:15812-22 (2007) doi:10.1074/jbc.M700638200
- Kogawa K et al. Biosynthesis of malonylated flavonoid glycosides on the basis of malonyltransferase activity in the petals of Clitoria ternatea. J Plant Physiol 164:886-94 (2007) doi:10.1016/j.jplph.2006.05.006
- Tsai CJ et al. Genome-wide analysis of the structural genes regulating defense phenylpropanoid metabolism in Populus. New Phytol 172:47-62 (2006) doi:10.1111/j.1469-8137.2006.01798.x
- Ogata J et al. Plant biochemistry: anthocyanin biosynthesis in roses. Nature 435:757-8 (2005) doi:10.1038/nature435757a
- Bowles D et al. Glycosyltransferases: managers of small molecules. Curr Opin Plant Biol 8:254-63 (2005) doi:10.1016/j.pbi.2005.03.007
- Morita Y et al. Japanese morning glory dusky mutants displaying reddish-brown or purplish-gray flowers are deficient in a novel glycosylation enzyme for anthocyanin biosynthesis, UDP-glucose:anthocyanidin 3-O-glucoside-2''-O-glucosyltransferase, due to 4-bp insertions in the gene. Plant J 42:353-63 (2005) doi:10.1111/j.1365-313X.2005.02383.x
- Sawada S et al. UDP-glucuronic acid:anthocyanin glucuronosyltransferase from red daisy (Bellis perennis) flowers. Enzymology and phylogenetics of a novel glucuronosyltransferase involved in flower pigment biosynthesis. J Biol Chem 280:899-906 (2005) doi:10.1074/jbc.M410537200
- Suzuki H et al. Identification and characterization of a novel anthocyanin malonyltransferase from scarlet sage (Salvia splendens) flowers: an enzyme that is phylogenetically separated from other anthocyanin acyltransferases. Plant J 38:994-1003 (2004) doi:10.1111/j.1365-313X.2004.02101.x
- Suzuki H et al. cDNA cloning and characterization of two Dendranthema x morifolium anthocyanin malonyltransferases with different functional activities. Plant Sci 166:89-96 (2004) doi:10.1016/j.plantsci.2003.08.010
- Nakayama T et al. Anthocyanin acyltransferases: specificities, mechanism, phylogenetics, and applications. J Mol Catal B Enzym 23:117-132 (2003) doi:10.1016/S1381-1177(03)00078-X
- Fukuchi-Mizutani M et al. Biochemical and molecular characterization of a novel UDP-glucose:anthocyanin 3'-O-glucosyltransferase, a key enzyme for blue anthocyanin biosynthesis, from gentian. Plant Physiol 132:1652-63 (2003) doi:10.1104/pp.102.018242
- Springob K et al. Recent advances in the biosynthesis and accumulation of anthocyanins. Nat Prod Rep 20:288-303 (2003) doi:10.1039/b109542k
- Suzuki H et al. Malonyl-CoA:anthocyanin 5-O-glucoside-6"'-O-malonyltransferase from scarlet sage (Salvia splendens) flowers. Enzyme purification, gene cloning, expression, and characterization. J Biol Chem 276:49013-9 (2001) doi:10.1074/jbc.M108444200
- Burbulis IE and Winkel-Shirley B. Interactions among enzymes of the Arabidopsis flavonoid biosynthetic pathway. Proc Natl Acad Sci U S A 96:12929-34 (1999) doi:10.1073/pnas.96.22.12929
- Brugliera F et al. Isolation and characterization of a flavonoid 3'-hydroxylase cDNA clone corresponding to the Ht1 locus of Petunia hybrida. Plant J 19:441-51 (1999) doi:10.1046/j.1365-313X.1999.00539.x
- Boss PK et al. Analysis of the Expression of Anthocyanin Pathway Genes in Developing Vitis vinifera L. cv Shiraz Grape Berries and the Implications for Pathway Regulation. Plant Physiol 111:1059-1066 (1996) doi:10.1104/pp.111.4.1059
- Holton TA and Cornish EC. Genetics and Biochemistry of Anthocyanin Biosynthesis. Plant Cell 7:1071-1083 (1995) doi:10.1105/tpc.7.7.1071
- Kroon J et al. Cloning and structural analysis of the anthocyanin pigmentation locus Rt of Petunia hybrida: characterization of insertion sequences in two mutant alleles. Plant J 5:69-80 (1994) PMID:8130799
